One subsystem of Gut microbiome atlas model msp_0332, a genome-scale metabolic model of unclassified Lachnospiraceae (metagenomic species pangenome msp_0332): 16 reactions.
The model file names no subsystems; reactions are grouped by the subsystem or pathway that their identifiers have in BiGG, VMH, KEGG or MetaCyc, so a group may be only a fragment of its pathway.

1. ATP:D-ribulose 5-phosphotransferase, EC 2.7.1.16, 2.7.1.47
   ATP + D-Ribulose → ADP + D-Ribulose5-phosphate  (cytosol)

2. D-Altronate hydro-lyase, EC 4.2.1.7
   D-Altronate → H2O + 2-keto-3-deoxygluconate  (cytosol)

3. ATP:D-xylulose 5-phosphotransferase, EC 2.7.1.17
   ATP + D-Lyxulose → ADP + D-Xylulose5-phosphate  (cytosol)

4. L-ribulose-5-phosphate 4-epimerase, EC 5.1.3.4
   L-ribulose-5-phosphate ⇌ D-Xylulose5-phosphate  (cytosol)

5. L-Arabinose ketol-isomerase, EC 5.3.1.4
   L-Arabinose ⇌ L-Ribulose  (cytosol)

6. ATP:L-ribulose 5-phosphotransferase, EC 2.7.1.16
   ATP + L-Ribulose → ADP + L-ribulose-5-phosphate  (cytosol)

7. L-ribulose-5-phosphate 3-epimerase, EC 5.1.3.22, 5.-.-.-
   L-ribulose-5-phosphate ⇌ L-Xylulose 5-phosphate  (cytosol)

8. D-Mannonate:NAD+ 5-oxidoreductase, EC 1.1.1.57
   NAD + D-Mannonate ⇌ NADH + H+ + D-Fructuronate  (cytosol)

9. D-Glucuronate ketol-isomerase, EC 5.3.1.12
   Glucuronate ⇌ D-Fructuronate  (cytosol)

10. D-Altronate:NAD+ 3-oxidoreductase, EC 1.1.1.58
   NAD + D-Altronate ⇌ NADH + H+ + D-Tagaturonate  (cytosol)

11. D-Galacturonate ketol-isomerase, EC 5.3.1.12
   D-Galacturonate ⇌ D-Tagaturonate  (cytosol)

12. 5-Dehydro-4-deoxy-D-glucuronate ketol-isomerase, EC 5.3.1.17
   5-Dehydro-4-deoxy-D-glucuronate ⇌ 2,5-Diketo-3-deoxy-D-gluconate  (cytosol)

13. 2-Dehydro-3-deoxy-D-gluconate:NAD+ 5-oxidoreductase, EC 1.1.1.125, 1.1.1.127
   NADH + H+ + 2,5-Diketo-3-deoxy-D-gluconate → NAD + 2-keto-3-deoxygluconate  (cytosol)

14. D-mannonate hydro-lyase, EC 4.2.1.8
   D-Mannonate → H2O + 2-keto-3-deoxygluconate  (cytosol)

15. rxn05122, EC 3.2.1.67
   H2O + Digalacturonate → 2 D-Galacturonate  (cytosol)

16. beta-D-Glucuronoside glucuronosohydrolase, EC 3.2.1.31
   H2O + Glucuronide → Alcohol + Glucuronate  (cytosol)

Subsystem: Pentose and glucuronate interconversions